A KEGG organism pathway
Organism: Antarcticibacterium arcticum (Prokaryotes > Bacteria > Bacteroidota > Antarcticibacterium)
Genes are placed on KEGG's reference pathway by orthology. The organism may not use every step.

Reactions
- Chloroacetaldehyde => Chloroacetic acid. Chloroacetaldehyde + NAD+ + H2O <=> Chloroacetic acid + NADH + H+ (R05286, EC 1.2.1.3). Catalysed by aldehyde dehydrogenase (NAD+): FK178_02560.
- trans-3-Chloroallyl aldehyde => trans-3-Chloroacrylic acid. trans-3-Chloroallyl aldehyde + H2O <=> trans-3-Chloroacrylic acid + 2 H+ (R05237, EC 1.2.1.3). Catalysed by aldehyde dehydrogenase (NAD+): FK178_02560.
- cis-3-Chloroallyl aldehyde => cis-3-Chloroacrylic acid. cis-3-Chloroallyl aldehyde + H2O <=> cis-3-Chloroacrylic acid + 2 H+ (R05238, EC 1.2.1.3). Catalysed by aldehyde dehydrogenase (NAD+): FK178_02560.

This pathway is Chloroalkane and chloroalkene degradation - Antarcticibacterium arcticum.
KEGG pathway anp00625
Class: Metabolism > Xenobiotics biodegradation and metabolism
